Organism: Fragaria vesca subsp. Vesca
Source: Fvesca_vescaCyc enzyme list, placed on PMN pathways by enzyme name (computationally predicted pathway/genome database)

Steps:
1. (2E,6E)-farnesyl diphosphate + H2O => (3S,6E)-nerolidol + diphosphate (EC 4.2.3.48)
   enzyme: (3S)-nerolidol synthase, encoded by FvH4_3g03042, FvH4_3g03044, FvH4_3g03045, FvH4_3g03061, FvH4_3g03072, FvH4_3g03081, FvH4_3g03150
2. H+ + (3S,6E)-nerolidol + NADPH + dioxygen => (3E)-4,8-dimethylnona-1,3,7-triene + but-1-en-3-one + NADP+ + 2 H2O (EC 1.14.13)
   no enzyme is linked to this step in the database
3. (2E,6E)-farnesyl diphosphate + H2O => (3R,6E)-nerolidol + diphosphate (EC 4.2.3.49)
   no enzyme is linked to this step in the database
4. H+ + (3R,6E)-nerolidol + NADPH + dioxygen => (3E)-4,8-dimethylnona-1,3,7-triene + but-1-en-3-one + NADP+ + 2 H2O (EC 1.14.13)
   no enzyme is linked to this step in the database

Genes (7): FvH4_3g03042, FvH4_3g03044, FvH4_3g03045, FvH4_3g03061, FvH4_3g03072, FvH4_3g03081, FvH4_3g03150

Pathway name: (3E)-4,8-dimethylnona-1,3,7-triene biosynthesis I

Identifier: PWY-5434
Synonyms: nerolidol biosynthesis; 4,8-dimethyl-1,3(E),7-nonatriene biosynthesis; DMNT biosynthesis
Pathway class: (3E)-4,8-dimethylnona-1,3,7-triene biosynthesis
Linked pathways: (2E,6E)-farnesyl diphosphate -> trans, trans-farnesyl diphosphate biosynthesis
Evidence in the reference record: experimental
References: PMID 12481088, 10805454, 16580034, 10482672, 11607499, 15796607

Summary (from the reference record of this pathway):
General Background The two acyclic homoterpenes (3E)-4,8-dimethylnona-1,3,7-triene (DMNT) and 4,8,12-trimethyl-1,3,7,11-tridecatetraene (TMTT) are widespread constituents of flower fragrances. These homoterpenes are released from the foliage of many plant species following herbivore damage. These compounds are part of the arsenal used in plant tritrophic 'indirect defense', which uses the volatile compounds to attract predators of the herbivores and help them locate their prey so that they do less damage to the host plants [PMID 10517823, 16723271]. It has been suggested that DMNT might be stored as a β-glucoside of its sesquiterpenoid precursor (3S,6E)-nerolidol and is cleaved by a β-glucosidase contained in the regurgitant of the feeding insect. DMNT would then be generated by an oxidative degradation as exemplified in this pathway. Synthesis of sesquiterpenes occurs in the cytosol, however, several studies have shown that the isoprene units of DMNT originate both from the cytosolic mevalonate pathway I and the plastidic methylerythritol phosphate pathway [PMID 15796607, 16580034]. About This Pathway The FPP isoprenoid precursor to this pathway is first acted on by a terpene synthase to form nerolidol. Two different enantiomers may be formed. Different plant species have been observed to contain one or both of these enantiomers (see refs in ) and plant enzymes that produce both the R-enantiomer [PMID 12481088] and the S-enantiomer [PMID 10805454, 10482672] have been experimentally identified. The next step in the pathway is an oxidative degradation. This was long hypothesized to occur through the activity of a cytochrome p450 monooxygenase, but experimental proof was lacking until an Arabidopsis p450 enzyme, CYP82G1, was discovered that can catalyze the formation of DMNT from (3S,6E)-nerolidol when expressed in yeast [PMID 21088219]. CYP82G1 is unlikely to perform this function in planta because Arabidopsis thaliana col does not appear to have a nerolidol synthase. However, several potential orthologs of this enzyme in DMNT-producing species may be good candidates to test for DMNT synthase activty. For example, poplar produces DMNT [PMID 14756770] and has a member of the CYP82 family of enzymes, CYP82L2 with 53% amino acid identity to CYP82G1[PMID 21088219]. Although CYP82G1 acted on the (3S,6E)-nerolidol and a number of other plant species, such as Phaseolus lunatus (lima bean), exclusively act on the S-enantiomer, a broad survey of plants revealed that there are examples of species where both enantiomers can be used. And a direct test revealed that the R-enantiomer can be taken up and used by maize to produce DMNT [PMID 12481088]. Although there is now firm evidence that a cytochrome p450 enzyme can catalyze the formation of DMNT the exact mechanism of enzyme action is still being investigated. For instance, it is possible that CYP82G1 may promote the direct transformation of (3S,6E)-nerolidol to DMNT with the concomittant release of but-1-en-3-one as depicted in this pathway diagram. However, this reaction is labeled a "hypothetical" because this has not been experimentally verified. Interestingly, the formation of but-1-en-3-one has not been detected in reactions using an analogous compound TMTT when CYP82G1 is expressed in yeast (see TMTT biosynthesis)[PMID 21088219]. The authors state that but-1-en-3-one may not be detected because of its high chemical reactivity. However, it is also possible that a two-step conversion may occur that includes the formation of intermediate C-13 compound (E)-geranylacetone. This compound has been detected to exist in numerous plant species such as apple and Eucalyptus falcata [PMID 20860027, 20658674]. Several researchers have examined this (3S,6E)-nerolidol to DMNT chemical conversion in different plants ( and see refs in [PMID 21088219]), but further work will be required to clarify the exact manner in which the final step of this pathway is executed.
